# Cell wall organisation > hemicellulose > xylan > modification and degradation

Organism: Beta vulgaris
Source: MapMan bin assignment (PLAZA 5.0)

Cell wall organisation > hemicellulose > xylan > modification and degradation > O-acetyltransferase (RWA) (2):
EL10Ac3g05545, EL10Ac8g19767

Cell wall organisation > hemicellulose > xylan > modification and degradation > xylan O-acetyltransferase (XOAT) (5):
EL10Ac2g04899, EL10Ac5g12493, EL10Ac4g08315, EL10Ac2g04848, EL10Ac5g12544

Cell wall organisation > hemicellulose > xylan > modification and degradation > glucuronoxylan 4-O-methyltransferase (2):
EL10Ac5g12582, EL10Ac6g15735

Cell wall organisation > hemicellulose > xylan > modification and degradation > endo-beta-1,4-xylanase (1):
EL10Ac1g02333

Identifier: 21.2.2.2
Parent bin: Cell wall organisation > hemicellulose > xylan
Child terms with annotated genes: Cell wall organisation > hemicellulose > xylan > modification and degradation > O-acetyltransferase (RWA) (2); Cell wall organisation > hemicellulose > xylan > modification and degradation > xylan O-acetyltransferase (XOAT) (5); Cell wall organisation > hemicellulose > xylan > modification and degradation > glucuronoxylan 4-O-methyltransferase (2); Cell wall organisation > hemicellulose > xylan > modification and degradation > endo-beta-1,4-xylanase (1)
